One subsystem of EMBL GEMs Streptacidiphilus albus JL83, a genome-scale metabolic model of Streptacidiphilus albus JL83: 7 reactions and 7 genes.
The model file names no subsystems; reactions are grouped by the subsystem or pathway that their identifiers have in BiGG, VMH, KEGG or MetaCyc, so a group may be only a fragment of its pathway.

reaction | equation | compartment | EC | gene rule | PMID
Benzaldehyde dehydrogenase | H2O + Nicotinamide adenine dinucleotide + Benzaldehyde => 2 H+ + Nicotinamide adenine dinucleotide - reduced + Benzoate | cytosol | 1.2.1.29 | WP_034091470.1 or WP_034093887.1 | -
Benzoate CoA ligase | ATP + Coenzyme A + 4 H+ + Benzoate => AMP + Diphosphate + Benzoyl-CoA | cytosol | 6.2.1.25 | WP_081983156.1 | -
Succinyl:benzoate CoA transferase | 4 H+ + Succinyl-CoA + Benzoate <=> Succinate + Benzoyl-CoA | cytosol | - | WP_081982655.1 | -
Succinyl:4-hydroxybenzoate CoA transferase | 4-Hydroxybenzoate + Succinyl-CoA <=> Succinate + 4 hydroxybenoyl CoA | cytosol | - | WP_081982655.1 | -
4-hydroxybenzoylCoA reducatse | 6 H+ + 4 hydroxybenoyl CoA + Ferredoxin (reduced form 4:2) => H2O + Benzoyl-CoA + Ferredoxin (oxidized form 4:2) | cytosol | - | WP_034087727.1 and WP_052069245.1 and WP_081982222.1 | -
VNDH 2 | H2O + Nicotinamide adenine dinucleotide + 4-Hydroxybenzaldehyde => 4-Hydroxybenzoate + 2 H+ + Nicotinamide adenine dinucleotide - reduced | cytosol | 1.2.1.64 | WP_034093887.1 | -
4-hydroxybenzoate--coenzyme A ligase | 4-Hydroxybenzoate + ATP + Coenzyme A => AMP + Diphosphate + 4 hydroxybenoyl CoA | cytosol | 6.2.1.27 | WP_081983156.1 | -

Genes: WP_034087727.1, WP_052069245.1, WP_081982222.1, WP_081983156.1, WP_034091470.1, WP_034093887.1, WP_081982655.1

Subsystem: Aromatic Compound degradation